Gluconeogenesis in Desulfosporosinus orientis DSM 765

Genome GCF_000235605.1 (Clostridia); 2 of 6 orthologous groups present.

- PpsA, Phosphoenolpyruvate synthase/pyruvate phosphate dikinase (COG0574; EC 2.7.9.1;EC 2.7.9.2): DESOR_RS07730 (WP_014184049.1, 870 aa), DESOR_RS08925 (WP_014184275.1, 878 aa), DESOR_RS12145 (WP_014184880.1, 250 aa), DESOR_RS14510 (WP_014185338.1, 982 aa), DESOR_RS20505 (WP_014186508.1, 889 aa), DESOR_RS20745 (WP_014186557.1, 797 aa), DESOR_RS23975 (WP_014187182.1, 889 aa)
- PckA, Phosphoenolpyruvate carboxykinase, ATP-dependent (COG1866; EC 4.1.1.49): DESOR_RS06555 (WP_014183823.1, 524 aa)
Not found in this genome: PckG (COG1274), Fbp (COG0158), FbpC (COG3855), SuhB (COG0483)
